Organism: Actinidia chinensis
Source: MapMan bin assignment (PLAZA 5.0)

Genes assigned to this bin (54):
Actinidia19512 Actinidia32768 Actinidia05897 Actinidia36401 Actinidia21600 Actinidia08265 Actinidia34028 Actinidia32770 Actinidia22926 Actinidia16725 Actinidia01760 Actinidia19467 Actinidia37619 Actinidia35554 Actinidia08058 Actinidia04399 Actinidia08355 Actinidia24276 Actinidia36606 Actinidia17603 Actinidia10764 Actinidia00347 Actinidia21043 Actinidia04398 Actinidia38089
Actinidia09597 Actinidia03872 Actinidia09636 Actinidia02447 Actinidia02360 Actinidia23254 Actinidia34569 Actinidia15212 Actinidia19503 Actinidia09576 Actinidia21276 Actinidia02409 Actinidia29654 Actinidia15930 Actinidia21483 Actinidia17736 Actinidia00301 Actinidia09577 Actinidia00343 Actinidia18795 Actinidia20182 Actinidia29488 Actinidia22924 Actinidia26670 Actinidia19427
Actinidia25622 Actinidia04804 Actinidia02433 Actinidia23430

MapMan bin: RNA biosynthesis > transcriptional regulation > transcription factor (MADS/AGL)
Identifier: 15.5.14
Parent bin: RNA biosynthesis > transcriptional regulation
